Glycosphingolipid metabolism in Haemonchus contortus
Subsystem of Haecon_GEMv09 (haecon-GEM), a genome-scale metabolic model of Haemonchus contortus. It holds 17 reactions and 40 genes.

reaction | equation | compartment | EC | gene rule | PMID
Sulfatide sulfohydrolase | H2O + sulfatide -> D-galactosyl-N-acylsphingosine + H+ + sulfate | lysosome | 3.1.6.8 | V3C99_011419 or V3C99_014604 or V3C99_014609 | -
3beta-Hydroxyandrost-5-en-17-one 3-sulfate sulfohydrolase | dehydroepiandrosterone sulfate + H2O -> dehydroepiandrosterone + H+ + sulfate | cytosol | 3.1.6.2 | V3C99_011419 or V3C99_014604 or V3C99_014609 | -
Sphingomyelin cholinephosphohydrolase | H2O + SM pool -> ceramide pool + H+ + phosphocholine | lysosome | 3.1.4.12 | V3C99_004023 or V3C99_004740 or V3C99_004774 or V3C99_007502 | -
MAR00808 | globoside + H2O -> globotriaosylceramide + N-acetylgalactosamine | lysosome | 3.2.1.52 | V3C99_002335 or V3C99_014236 or V3C99_014237 or V3C99_016309 | -
MAR00804 | globotriaosylceramide + H2O -> galactose + LacCer pool | lysosome | 3.2.1.52 | V3C99_002335 or V3C99_014236 or V3C99_014237 or V3C99_016309 | -
MAR00832 | GM1 + H2O -> galactose + GM2 | lysosome | 3.2.1.23 | V3C99_008267 and V3C99_016630 and V3C99_017083 | -
Acylneuraminyl hydrolase | H2O + GM4 -> D-galactosyl-N-acylsphingosine + H+ + N-acetylneuraminate | lysosome | 3.2.1.18 | V3C99_006046 | -
MAR00836 | GM2A-GM2 + H2O -> GM2A + GM3 + N-acetylgalactosamine | lysosome | 3.2.1.52 | V3C99_002335 or V3C99_014236 or V3C99_014237 or V3C99_016309 | -
UDP-alpha-D-galactose:beta-D-glucosyl-(1<->1)-ceramide 4-beta-D-galactosyltransferase | glucosylceramide pool + UDP-galactose -> H+ + LacCer pool + UDP | cytosol | 2.4.1.- | V3C99_000313 or V3C99_001174 or V3C99_001596 or V3C99_001773 or V3C99_002932 or V3C99_005916 or V3C99_006121 or V3C99_006128 or V3C99_006192 or V3C99_006206 or V3C99_010696 or V3C99_011275 or V3C99_014280 or V3C99_014282 or V3C99_014509 or V3C99_014928 or V3C99_015349 or V3C99_016014 or V3C99_016015 or V3C99_016016 or V3C99_016414 or V3C99_017871 | -
N-Acylsphingosine Galactosyltransferase | UDP-galactose + ceramide pool -> H+ + UDP + D-galactosyl-N-acylsphingosine | extracellular | 2.4.1.47 | - | -
N-Acylsphingosine Galactosyltransferase | UDP-galactose + ceramide pool -> H+ + UDP + D-galactosyl-N-acylsphingosine | nucleus | 2.4.1.47 | - | -
D-Glucosyl-N-acylsphingosine glucohydrolase | glucosylceramide pool + H2O -> ceramide pool + glucose | lysosome | 3.2.1.45 | V3C99_007956 or V3C99_009070 | -
UDP-alpha-D-galactose:N-acylsphingosine D-galactosyltransferase | ceramide pool + UDP-galactose -> D-galactosyl-N-acylsphingosine + H+ + UDP | Golgi apparatus | 2.4.1.45 | V3C99_007540 | -
MAR00925 | D-galactosyl-N-acylsphingosine + UDP-galactose -> digalactosylceramide + H+ + UDP | Golgi apparatus | 2.4.1.- | V3C99_000313 or V3C99_001174 or V3C99_001596 or V3C99_001773 or V3C99_002932 or V3C99_005916 or V3C99_006121 or V3C99_006128 or V3C99_006192 or V3C99_006206 or V3C99_010696 or V3C99_011275 or V3C99_014280 or V3C99_014282 or V3C99_014509 or V3C99_014928 or V3C99_015349 or V3C99_016014 or V3C99_016015 or V3C99_016016 or V3C99_016414 or V3C99_017871 | -
UDP-alpha-D-galactose:N-acylsphingosine D-galactosyltransferase | ceramide pool + UDP-galactose -> D-galactosyl-N-acylsphingosine + H+ + UDP | endoplasmic reticulum | 2.4.1.45 | V3C99_007540 | -
UDP-alpha-D-galactose:N-acylsphingosine D-galactosyltransferase | ceramide pool + UDP-galactose -> D-galactosyl-N-acylsphingosine + H+ + UDP | cytosol | 2.4.1.45 | V3C99_007540 | -
MAR00924 | D-galactosyl-N-acylsphingosine + UDP-galactose -> digalactosylceramide + H+ + UDP | cytosol | 2.4.1.- | V3C99_000313 or V3C99_001174 or V3C99_001596 or V3C99_001773 or V3C99_002932 or V3C99_005916 or V3C99_006121 or V3C99_006128 or V3C99_006192 or V3C99_006206 or V3C99_010696 or V3C99_011275 or V3C99_014280 or V3C99_014282 or V3C99_014509 or V3C99_014928 or V3C99_015349 or V3C99_016014 or V3C99_016015 or V3C99_016016 or V3C99_016414 or V3C99_017871 | -

Genes: V3C99_011419, V3C99_014604, V3C99_014609, V3C99_004023, V3C99_004740, V3C99_004774, V3C99_007502, V3C99_002335, V3C99_014236, V3C99_014237, V3C99_016309, V3C99_008267, V3C99_016630, V3C99_017083, V3C99_006046, V3C99_000313, V3C99_001174, V3C99_001596, V3C99_001773, V3C99_002932, V3C99_005916, V3C99_006121, V3C99_006128, V3C99_006192, V3C99_006206, V3C99_010696, V3C99_011275, V3C99_014280, V3C99_014282, V3C99_014509, V3C99_014928, V3C99_015349, V3C99_016014, V3C99_016015, V3C99_016016, V3C99_016414, V3C99_017871, V3C99_007956, V3C99_009070, V3C99_007540